Virion - Hepatitis viruses - Debaryomyces hansenii
KEGG pathway dha03272
Organism: Debaryomyces hansenii (Eukaryotes > Fungi > Ascomycetes > Pichiomycetes)
Genes are placed on KEGG's reference pathway by orthology. The organism may not use every step.
Class: Genetic Information Processing > Information processing in viruses

Genes
  DEHA2F10912g: DEHA2F10912p [K12200]
  DEHA2C12408g: DEHA2C12408p [K19476]
  DEHA2G04840g: DEHA2G04840p [K12197]
  DEHA2D08844g: DEHA2D08844p [K12194]
  DEHA2C14740g: DEHA2C14740p [K15053]
  DEHA2E09922g: DEHA2E09922p [K12196]
  DEHA2G11726g: DEHA2G11726p [K12183]
